Protein lipoylation via endogenous pathway in Candidatus Methylospira mobilis

Class: Protein modification. Proteins placed by automatic annotation (unreviewed entries).

Sub-pathway: protein N(6)-(lipoyl)lysine from octanoyl-[acyl-carrier-protein]
Step 1 of 2: lipoyl(octanoyl) transferase (EC 2.3.1.181). Genes: lipB (F6R98_19575, A0A5Q0BQT2)
  octanoyl-[ACP] + L-lysyl-[protein] = N(6)-octanoyl-L-lysyl-[protein] + holo-[ACP] + H(+) [RHEA:17665]
Step 2 of 2: lipoyl synthase (EC 2.8.1.8). Genes: lipA (F6R98_19570, A0A5Q0BL36)
  [[Fe-S] cluster scaffold protein carrying a second [4Fe-4S](2+) cluster] + N(6)-octanoyl-L-lysyl-[protein] + 2 oxidized [2Fe-2S]-[ferredoxin] + 2 S-adenosyl-L-methionine + 4 H(+) = [[Fe-S] cluster scaffold protein] + N(6)-[(R)-dihydrolipoyl]-L-lysyl-[protein] + 4 Fe(3+) + 2 hydrogen sulfide + 2 5'-deoxyadenosine + 2 L-methionine + 2 reduced [2Fe-2S]-[ferredoxin] [RHEA:16585]
